Organism: Oryza brachyantha
Source: MapMan bin assignment (PLAZA 5.0)

Genes assigned to this bin (1):
- OB05G22820

MapMan bin: Cell wall organisation > pectin > rhamnogalacturonan II > biosynthesis > 1,3-alpha-D-xylosyltransferase
Identifier: 21.3.3.1.1
Parent bin: Cell wall organisation > pectin > rhamnogalacturonan II > biosynthesis
